Lipoprotein biosynthesis (diacylglyceryl transfer) in Acinetobacter lanii

Class: Protein modification. Proteins placed by automatic annotation (unreviewed entries).

Member: phosphatidylglycerol--prolipoprotein diacylglyceryl transferase (EC 2.5.1.145). Genes: lgt (G8D99_13020, A0A6G8S6U3)
  L-cysteinyl-[prolipoprotein] + a 1,2-diacyl-sn-glycero-3-phospho-(1'-sn-glycerol) = an S-1,2-diacyl-sn-glyceryl-L-cysteinyl-[prolipoprotein] + sn-glycerol 1-phosphate + H(+) [RHEA:56712]
